Hexose metabolism in Levilactobacillus senmaizukei DSM 21775 = NBRC 103853

Class: Carbohydrate metabolism. Proteins placed by automatic annotation (unreviewed entries).

Member: maltose epimerase (EC 5.1.3.21). Genes: FD13_GL000126 (A0A0R2DGW5)
  alpha-maltose = beta-maltose [RHEA:21228]
